Polyketide sugar unit biosynthesis - Stutzerimonas decontaminans
KEGG pathway pstu00523
Organism: Stutzerimonas decontaminans (Prokaryotes > Bacteria > other Gammaproteobacteria > Stutzerimonas)
Genes are placed on KEGG's reference pathway by orthology. The organism may not use every step.
Class: Metabolism > Metabolism of terpenoids and polyketides

dTDP-L-Rha biosynthesis, Glc-1P => dTDP-L-Rha (module M00793, complete in this genome)
1) D-Glucose 1-phosphate => dTDP-glucose. dTTP + D-Glucose 1-phosphate <=> Diphosphate + dTDP-glucose (R02328, EC 2.7.7.24). Catalysed by glucose-1-phosphate thymidylyltransferase: UIB01_21725.
2) dTDP-glucose => dTDP-4-oxo-6-deoxy-D-glucose. dTDP-glucose <=> dTDP-4-oxo-6-deoxy-D-glucose + H2O (R06513, EC 4.2.1.46). Catalysed by dTDP-glucose 4,6-dehydratase: UIB01_21720.
3) dTDP-4-oxo-6-deoxy-D-glucose <=> dTDP-4-dehydro-beta-L-rhamnose (R06514, EC 5.1.3.13). Catalysed by dTDP-4-dehydrorhamnose 3,5-epimerase: UIB01_21730.
4) dTDP-4-dehydro-beta-L-rhamnose => dTDP-L-rhamnose. dTDP-L-rhamnose + NADP+ <=> dTDP-4-dehydro-beta-L-rhamnose + NADPH + H+ (R02777, EC 1.1.1.133). Catalysed by dTDP-4-dehydrorhamnose reductase: UIB01_08640, UIB01_16950, UIB01_18080, UIB01_21735.

Modules complete in this genome
  dTDP-L-Rha biosynthesis, Glc-1P => dTDP-L-Rha (M00793)
